Carbohydrate-active enzymes of one genome, by CAZy family (locus or protein name [GenBank protein]).
Glycoside Hydrolases (GH) in 12 proteins; GlycosylTransferases (GT) in 44 proteins; Carbohydrate Esterases (CE) in 2 proteins; Carbohydrate-Binding Modules (CBM) in 4 proteins

GH3 (1): EC580_010310 (NagZ) [XRI76347.1]
GH15 (1): EC580_005540 [XRI78137.1]
GH23 (1): EC580_002080 [XRI77487.1]
GH23+CBM50+CBM50+CBM50+CBM50 (1): EC580_009775 [XRI76248.1]
GH57 (2): EC580_010390 [XRI76363.1]; EC580_010385 [XRI76362.1]
GH73 (1): EC580_009250 (FlgJ) [XRI76150.1]
GH103 (2): EC580_004110 (MltB) [XRI77869.1]; EC580_006420 [XRI78294.1]
GH171 (1): EC580_008705 [XRI76050.1]
GH186 (1): EC580_008485 [XRI76008.1]
GT2 (10): EC580_002255 [XRI77522.1]; EC580_012355 [XRI76735.1]; EC580_011545 [XRI76578.1]; EC580_012390 [XRI76742.1]; EC580_007170 (fragment) [XRI78441.1]; EC580_011755 [XRI76620.1]; EC580_008475 (MdoH) [XRI76006.1]; EC580_003065 [XRI77672.1]; EC580_012385 [XRI76741.1]; EC580_005685 [XRI78162.1]
GT2+GT2 (2): EC580_011605 [XRI76590.1]; EC580_011775 [XRI78497.1]
GT2+GT4 (1): EC580_011570 [XRI76583.1]
GT2+GTnc (1): EC580_009230 [XRI76146.1]
GT4 (9): EC580_012365 [XRI76737.1]; EC580_007470 [XRI75818.1]; EC580_001205 [XRI77321.1]; EC580_011610 [XRI76591.1]; EC580_005270 [XRI78088.1]; EC580_001210 [XRI77322.1]; EC580_011465 [XRI76562.1]; EC580_007065 [XRI78420.1]; EC580_006225 [XRI78256.1]
GT5 (2): EC580_001310 (GlgA) [XRI77340.1]; EC580_010220 (GlgA) [XRI76330.1]
GT9 (2): EC580_012395 (WaaC) [XRI76743.1]; EC580_014100 (WaaF) [XRI77069.1]
GT19 (1): EC580_006945 (LpxB) [XRI78396.1]
GT21 (1): EC580_007660 (HpnI) [XRI75855.1]
GT25 (1): EC580_008950 [XRI76094.1]
GT28 (1): EC580_012245 (MurG) [XRI76714.1]
GT30 (2): EC580_010215 (fragment) [XRI76329.1]; EC580_012405 (WaaA) [XRI76745.1]
GT35 (3): EC580_011885 [XRI76644.1]; EC580_010265 (GlgP) [XRI76339.1]; EC580_006240 (GlgP) [XRI78259.1]
GT41 (2): EC580_011615 [XRI76592.1]; EC580_011630 [XRI76595.1]
GT51 (2): EC580_013910 [XRI77032.1]; EC580_009630 [XRI76221.1]
GT119 (2): EC580_012250 (FtsW) [XRI76715.1]; EC580_004115 (RodA) [XRI77870.1]
CE4 (1): EC580_003045 [XRI77668.1]
CE11 (1): EC580_012330 (LpxC) [XRI76730.1]
CBM48+GH13 (1): EC580_010375 (GlgB) [XRI76360.1]
CBM50 (2): EC580_009670 [XRI76228.1]; EC580_000080 [XRI77109.1]

This is Acidithiobacillus sulfuriphilus CJ-2.